# Polyketide sugar unit biosynthesis - Luteitalea sp. TBR-22
KEGG pathway lub00523
Organism: Luteitalea sp. TBR-22 (Prokaryotes > Bacteria > Acidobacteriota > Luteitalea)
Projected from a reference pathway through KEGG orthologs, so not all of it need apply to this organism.
Class: Metabolism > Metabolism of terpenoids and polyketides

[dTDP-L-Rha biosynthesis, Glc-1P => dTDP-L-Rha (module M00793, complete in this genome)]
(1) D-Glucose 1-phosphate => dTDP-glucose. dTTP + D-Glucose 1-phosphate <=> Diphosphate + dTDP-glucose (R02328, EC 2.7.7.24). Catalysed by glucose-1-phosphate thymidylyltransferase: rmlA (TBR22_A23980).
(2) dTDP-glucose => dTDP-4-oxo-6-deoxy-D-glucose. dTDP-glucose <=> dTDP-4-oxo-6-deoxy-D-glucose + H2O (R06513, EC 4.2.1.46). Catalysed by dTDP-glucose 4,6-dehydratase: TBR22_A29270, rmlB (TBR22_A38870).
(3) dTDP-4-oxo-6-deoxy-D-glucose <=> dTDP-4-dehydro-beta-L-rhamnose (R06514, EC 5.1.3.13). Catalysed by dTDP-4-dehydrorhamnose 3,5-epimerase: rfbC (TBR22_A23970).
(4) dTDP-4-dehydro-beta-L-rhamnose => dTDP-L-rhamnose. dTDP-L-rhamnose + NADP+ <=> dTDP-4-dehydro-beta-L-rhamnose + NADPH + H+ (R02777, EC 1.1.1.133). Catalysed by dTDP-4-dehydrorhamnose reductase: TBR22_A39340.

[Further reactions]
- dTDP-3-oxo-4,6-dideoxy-D-glucose => dTDP-3-amino-3,4,6-trideoxy-D-glucose. dTDP-3-oxo-4,6-dideoxy-D-glucose + L-Glutamate <=> dTDP-3-amino-3,4,6-trideoxy-D-glucose + 2-Oxoglutarate (R06426, EC 2.6.1.106). Catalysed by dTDP-3-amino-3,4,6-trideoxy-alpha-D-glucose transaminase: TBR22_A49060.

[Modules complete in this genome]
- dTDP-L-Rha biosynthesis, Glc-1P => dTDP-L-Rha (M00793)
